Peptidyl-diphthamide biosynthesis in Bagarius yarrelli

Class: Protein modification. Proteins placed by automatic annotation (unreviewed entries).

Member: diphthine--ammonia ligase (EC 6.3.1.14). Genes: Baya_6094 (A0A556U513)
  diphthine-[translation elongation factor 2] + NH4(+) + ATP = diphthamide-[translation elongation factor 2] + AMP + diphosphate + H(+) [RHEA:19753]
Member: 2-(3-amino-3-carboxypropyl)histidine synthase (EC 2.5.1.108). Genes: Baya_9159 (A0A556U6V8)
  L-histidyl-[translation elongation factor 2] + S-adenosyl-L-methionine = 2-[(3S)-amino-3-carboxypropyl]-L-histidyl-[translation elongation factor 2] + S-methyl-5'-thioadenosine + H(+) [RHEA:36783]
Member: diphthine methyl ester synthase (EC 2.1.1.314). Genes: Baya_3325 (A0A556TSB0)
  2-[(3S)-amino-3-carboxypropyl]-L-histidyl-[translation elongation factor 2] + 4 S-adenosyl-L-methionine = diphthine methyl ester-[translation elongation factor 2] + 4 S-adenosyl-L-homocysteine + 3 H(+) [RHEA:42652]
Other members. Genes: Baya_6786 (A0A556TYU7)
